Transport, extracellular in Bifidobacterium indicum LMG 11587 DSM 20214
Subsystem of AGORA2 Bifidobacterium indicum LMG 11587 DSM 20214, a genome-scale metabolic model of Bifidobacterium indicum LMG 11587 DSM 20214, version 2.01. It holds 104 reactions and 54 genes.

reaction | equation | compartment | EC | gene rule | PMID
meso-2,6-Diaminoheptanedioate transport via proton symport, reversible | meso-2,6-Diaminoheptanedioate [extracellular space] + proton [extracellular space] <=> meso-2,6-Diaminoheptanedioate [cytosol] + proton [cytosol] | several | - | - | -
Acetaldehyde Reversible Transport | Acetaldehyde [extracellular space] <=> Acetaldehyde [cytosol] | several | - | - | -
acetate transporter | Acetate [extracellular space] <=> Acetate [cytosol] | several | - | - | -
L-alanyl-L-aspartate transport via ABC system | L-alanyl-L-aspartate [extracellular space] + ATP [cytosol] + Water [cytosol] => ADP [cytosol] + L-alanyl-L-aspartate [cytosol] + proton [cytosol] + hydrogenphosphate [cytosol] | several | - | BINDI_RS04945 or (BINDI_RS02405 or BINDI_RS05125) | -
L-alanyl-L-glutamine transport via ABC system | L-alanyl-L-glutamine [extracellular space] + ATP [cytosol] + Water [cytosol] => ADP [cytosol] + L-alanyl-L-glutamine [cytosol] + proton [cytosol] + hydrogenphosphate [cytosol] | several | - | BINDI_RS04945 or (BINDI_RS05125 or BINDI_RS02405) | -
L-alanyl-L-glutamate transport via ABC system | L-alanyl-L-glutamate [extracellular space] + ATP [cytosol] + Water [cytosol] => ADP [cytosol] + L-alanyl-L-glutamate [cytosol] + proton [cytosol] + hydrogenphosphate [cytosol] | several | - | BINDI_RS04945 or (BINDI_RS05125 or BINDI_RS02405) | -
L-alanylglycine transport via ABC system | L-alanylglycine [extracellular space] + ATP [cytosol] + Water [cytosol] => ADP [cytosol] + L-alanylglycine [cytosol] + proton [cytosol] + hydrogenphosphate [cytosol] | several | - | BINDI_RS04945 or (BINDI_RS05125 or BINDI_RS02405) | -
L-alanyl-L-histidine transport via ABC system | L-alanyl-L-histidine [extracellular space] + ATP [cytosol] + Water [cytosol] => ADP [cytosol] + L-alanyl-L-histidine [cytosol] + proton [cytosol] + hydrogenphosphate [cytosol] | several | - | BINDI_RS04945 or (BINDI_RS02405 or BINDI_RS05125) | -
L-alanyl-L-leucine transport via ABC system | L-alanyl-L-leucine [extracellular space] + ATP [cytosol] + Water [cytosol] => ADP [cytosol] + L-alanyl-L-leucine [cytosol] + proton [cytosol] + hydrogenphosphate [cytosol] | several | - | BINDI_RS04945 or (BINDI_RS05125 or BINDI_RS02405) | -
L-alanyl-L-threonine transport via ABC system | L-alanyl-L-threonine [extracellular space] + ATP [cytosol] + Water [cytosol] => ADP [cytosol] + L-alanyl-L-threonine [cytosol] + proton [cytosol] + hydrogenphosphate [cytosol] | several | - | BINDI_RS04945 or (BINDI_RS05125 or BINDI_RS02405) | -
L-Alanine Reversible Transport via Proton Symport | L-alanine [extracellular space] + proton [extracellular space] <=> L-alanine [cytosol] + proton [cytosol] | several | - | - | -
Allatoin transport in via proton symport | Allantoin [extracellular space] + proton [extracellular space] <=> Allantoin [cytosol] + proton [cytosol] | several | - | BINDI_RS04155 | -
L-arabinose transport via ABC system | L-arabinose [extracellular space] + ATP [cytosol] + Water [cytosol] => ADP [cytosol] + L-arabinose [cytosol] + proton [cytosol] + hydrogenphosphate [cytosol] | several | 3.6.3.17 | ((BINDI_RS00225 or BINDI_RS00545 or BINDI_RS05280 or BINDI_RS01670 or BINDI_RS04220 or BINDI_RS00575) and (BINDI_RS00570 or BINDI_RS00535) and (BINDI_RS04215 or BINDI_RS00230 or BINDI_RS05275 or BINDI_RS01665)) or BINDI_RS03485 or BINDI_RS03480 or BINDI_RS03475 | -
L arginine transport in via proton symport | L-arginine [extracellular space] + proton [extracellular space] => L-arginine [cytosol] + proton [cytosol] | several | - | - | -
Y+Lat2 Utilized Transport | L-arginine [extracellular space] + Ornithine [cytosol] <=> L-arginine [cytosol] + Ornithine [extracellular space] | several | - | BINDI_RS00855 | -
L-asparagine reversible transport via proton symport | L-asparagine [extracellular space] + proton [extracellular space] <=> L-asparagine [cytosol] + proton [cytosol] | several | - | - | -
Calcium transport via proton antiport, irreversible | calcium(2+) [extracellular space] + proton [cytosol] => calcium(2+) [cytosol] + proton [extracellular space] | several | - | - | -
cadmium transport out via ABC system | ATP [cytosol] + Cadmium [cytosol] + Water [cytosol] => ADP [cytosol] + Cadmium [extracellular space] + proton [cytosol] + hydrogenphosphate [cytosol] | several | 3.6.3.3, 3.6.3.46 | BINDI_RS00370 or BINDI_RS06340 or BINDI_RS00400 | -
cadmium transport out via antiport, reversible | Cadmium [cytosol] + proton [extracellular space] + potassium [extracellular space] <=> Cadmium [extracellular space] + proton [cytosol] + potassium [cytosol] | several | - | BINDI_RS02090 | -
potassium transport via uniport reversible (facilitated diffusion) | potassium [extracellular space] <=> potassium [cytosol] | several | - | - | -
Zinc transport out via antiport | proton [extracellular space] + potassium [extracellular space] + Zinc [cytosol] <=> proton [cytosol] + potassium [cytosol] + Zinc [extracellular space] | several | - | BINDI_RS02090 | -
zinc transport via ABC system | ATP [cytosol] + Water [cytosol] + Zinc [extracellular space] => ADP [cytosol] + proton [cytosol] + hydrogenphosphate [cytosol] + Zinc [cytosol] | several | 3.6.3.5 | BINDI_RS03850 and BINDI_RS03855 and BINDI_RS04850 | -
Cellobiose transport via ATP transporter | ATP [cytosol] + cellobiose [extracellular space] + Water [cytosol] => ADP [cytosol] + cellobiose [cytosol] + proton [cytosol] + hydrogenphosphate [cytosol] | several | - | - | -
L-cysteinylglycine transport via ABC system | ATP [cytosol] + L-cysteinylglycine [extracellular space] + Water [cytosol] => ADP [cytosol] + L-cysteinylglycine [cytosol] + proton [cytosol] + hydrogenphosphate [cytosol] | several | - | BINDI_RS04945 or (BINDI_RS05125 or BINDI_RS02405) | -
CO2 Transporter via Diffusion | Carbon dioxide [extracellular space] <=> Carbon dioxide [cytosol] | several | - | - | -
cobalt transport in/out via permease (no H+) | Co2+ [cytosol] <=> Co2+ [extracellular space] | several | - | BINDI_RS02860 | -
cytosine transport in via proton symport | cytosine [extracellular space] + proton [extracellular space] => cytosine [cytosol] + proton [cytosol] | several | - | BINDI_RS04155 | -
Cytidine Transport in via Proton Symport, Reversible | Cytidine [extracellular space] + proton [extracellular space] <=> Cytidine [cytosol] + proton [cytosol] | several | - | - | -
Dextrin uptake via ABC transporter | ATP [cytosol] + Dextrin [extracellular space] + Water [cytosol] => ADP [cytosol] + Dextrin [cytosol] + proton [cytosol] + hydrogenphosphate [cytosol] | several | - | - | -
ethanol reversible transport via proton symport | Ethanol [extracellular space] + proton [extracellular space] <=> Ethanol [cytosol] + proton [cytosol] | several | - | - | -
iron (II) transport via ABC system | ATP [cytosol] + Fe2+ [extracellular space] + Water [cytosol] => ADP [cytosol] + Fe2+ [cytosol] + proton [cytosol] + hydrogenphosphate [cytosol] | several | - | - | -
iron (III) transport via ABC system | ATP [cytosol] + Fe3+ [extracellular space] + Water [cytosol] => ADP [cytosol] + Fe3+ [cytosol] + proton [cytosol] + hydrogenphosphate [cytosol] | several | 3.6.3.30 | - | -
Folate Transport via Proton Symport | Folate [extracellular space] + proton [extracellular space] <=> Folate [cytosol] + proton [cytosol] | several | - | - | -
formate transport in via proton symport | Formate [extracellular space] + proton [extracellular space] <=> Formate [cytosol] + proton [cytosol] | several | - | BINDI_RS00110 | -
D-fructose transport in via proton symport reversible | D-Fructose [extracellular space] + proton [extracellular space] <=> D-Fructose [cytosol] + proton [cytosol] | several | - | - | -
fumarate irreversible transport via symport | Fumarate [extracellular space] + proton [extracellular space] => Fumarate [cytosol] + proton [cytosol] | several | - | - | -
D-galactose transport via ABC system | ATP [cytosol] + D-Galactose [extracellular space] + Water [cytosol] => ADP [cytosol] + D-Galactose [cytosol] + proton [cytosol] + hydrogenphosphate [cytosol] | several | 3.6.3.17 | - | -
D-glucose transport via ABC system | ATP [cytosol] + D-glucose [extracellular space] + Water [cytosol] => ADP [cytosol] + D-glucose [cytosol] + proton [cytosol] + hydrogenphosphate [cytosol] | several | 3.6.3.17 | (BINDI_RS00570 or BINDI_RS00535) and (BINDI_RS04220 or BINDI_RS00575 or BINDI_RS01670 or BINDI_RS05280 or BINDI_RS00545 or BINDI_RS00225) and (BINDI_RS01665 or BINDI_RS05275 or BINDI_RS00230 or BINDI_RS04215) | -
L-glutamine transport via ABC system | ATP [cytosol] + L-glutamine [extracellular space] + Water [cytosol] => ADP [cytosol] + L-glutamine [cytosol] + proton [cytosol] + hydrogenphosphate [cytosol] | several | 3.6.3.21 | unknown genes and BINDI_RS02670 | -
L-glutamate transport via proton symport, reversible | L-glutamate [extracellular space] + proton [extracellular space] <=> L-glutamate [cytosol] + proton [cytosol] | several | - | BINDI_RS00380 | -
Glycyl-L-asparagine transport via ABC system | ATP [cytosol] + Glycyl-L-asparagine [extracellular space] + Water [cytosol] => ADP [cytosol] + Glycyl-L-asparagine [cytosol] + proton [cytosol] + hydrogenphosphate [cytosol] | several | - | BINDI_RS04945 or (BINDI_RS05125 or BINDI_RS02405) | -
Glycyl-L-aspartate transport via ABC system | ATP [cytosol] + Glycyl-L-aspartate [extracellular space] + Water [cytosol] => ADP [cytosol] + Glycyl-L-aspartate [cytosol] + proton [cytosol] + hydrogenphosphate [cytosol] | several | - | BINDI_RS04945 or (BINDI_RS02405 or BINDI_RS05125) | -
Gly-Cys ABC transporter | ATP [cytosol] + Gly-Cys [extracellular space] + Water [cytosol] => ADP [cytosol] + Gly-Cys [cytosol] + proton [cytosol] + hydrogenphosphate [cytosol] | several | - | BINDI_RS04945 or (BINDI_RS05125 or BINDI_RS02405) | -
Glycerol Transport via Channel | Glycerol [cytosol] <=> Glycerol [extracellular space] | several | - | BINDI_RS00810 | -
Glycyl-L-glutamine transport via ABC system | ATP [cytosol] + Glycyl-L-glutamine [extracellular space] + Water [cytosol] => ADP [cytosol] + Glycyl-L-glutamine [cytosol] + proton [cytosol] + hydrogenphosphate [cytosol] | several | - | BINDI_RS04945 or (BINDI_RS02405 or BINDI_RS05125) | -
Glycyl-L-glutamate transport via ABC system | ATP [cytosol] + Glycyl-L-glutamate [extracellular space] + Water [cytosol] => ADP [cytosol] + Glycyl-L-glutamate [cytosol] + proton [cytosol] + hydrogenphosphate [cytosol] | several | - | BINDI_RS04945 or (BINDI_RS05125 or BINDI_RS02405) | -
Transport of Glycylleucine by the Apical Pept1 Amino Acid Transporters | Glycylleucine [extracellular space] + proton [extracellular space] => Glycylleucine [cytosol] + proton [cytosol] | several | - | BINDI_RS04945 or (BINDI_RS02405 or BINDI_RS05125) | -
Glycyl-L-methionine transport via ABC system | ATP [cytosol] + Glycyl-L-methionine [extracellular space] + Water [cytosol] => ADP [cytosol] + Glycyl-L-methionine [cytosol] + proton [cytosol] + hydrogenphosphate [cytosol] | several | - | BINDI_RS04945 or (BINDI_RS05125 or BINDI_RS02405) | -
Glycyl-L-phenylalanine transport via ABC system | ATP [cytosol] + Glycylphenylalanine [extracellular space] + Water [cytosol] => ADP [cytosol] + Glycylphenylalanine [cytosol] + proton [cytosol] + hydrogenphosphate [cytosol] | several | - | BINDI_RS04945 or (BINDI_RS05125 or BINDI_RS02405) | -
Glycyl-L-proline transport via ABC system | ATP [cytosol] + Glycylproline [extracellular space] + Water [cytosol] => ADP [cytosol] + Glycylproline [cytosol] + proton [cytosol] + hydrogenphosphate [cytosol] | several | - | BINDI_RS04945 or (BINDI_RS05125 or BINDI_RS02405) | -
Glycyl-L-tyrosine transport via ABC system | ATP [cytosol] + Glycyl-L-tyrosine [extracellular space] + Water [cytosol] => ADP [cytosol] + Glycyl-L-tyrosine [cytosol] + proton [cytosol] + hydrogenphosphate [cytosol] | several | - | BINDI_RS04945 or (BINDI_RS02405 or BINDI_RS05125) | -
H2O Transport via Diffusion | Water [extracellular space] <=> Water [cytosol] | several | - | - | -
Heme transport via ABC system | ATP [cytosol] + Water [cytosol] + Protoheme [extracellular space] => ADP [cytosol] + proton [cytosol] + Protoheme [cytosol] + hydrogenphosphate [cytosol] | several | 3.6.3.41 | - | -
Mercury (Hg+2) ABC transporter | ATP [cytosol] + Water [cytosol] + Hg2+ [cytosol] => ADP [cytosol] + proton [cytosol] + Hg2+ [extracellular space] + hydrogenphosphate [cytosol] | several | - | BINDI_RS00400 or BINDI_RS00370 or BINDI_RS06340 | -
Hypoxanthine Transport | Hypoxanthine [extracellular space] <=> Hypoxanthine [cytosol] | several | - | BINDI_RS01450 | -
Lactose transport via proton symport | proton [extracellular space] + Lactose [extracellular space] <=> proton [cytosol] + Lactose [cytosol] | several | - | BINDI_RS01735 | -
L-leucine reversible transport via proton symport | proton [extracellular space] + L-leucine [extracellular space] <=> proton [cytosol] + L-leucine [cytosol] | several | - | - | -
L-lysine reversible transport via proton symport | proton [extracellular space] + L-lysine [extracellular space] <=> proton [cytosol] + L-lysine [cytosol] | several | - | BINDI_RS06825 or BINDI_RS06830 | -
L-Lactate Reversible Transport via Proton Symport | proton [extracellular space] + L-lactate [extracellular space] <=> proton [cytosol] + L-lactate [cytosol] | several | - | - | -
maltohexaose transport via ABC system | ATP [cytosol] + Water [cytosol] + Maltohexaose [extracellular space] => ADP [cytosol] + proton [cytosol] + Maltohexaose [cytosol] + hydrogenphosphate [cytosol] | several | - | BINDI_RS05870 or BINDI_RS06880 | -
Maltotriose transport via ABC system | ATP [cytosol] + Water [cytosol] + maltotriose [extracellular space] => ADP [cytosol] + proton [cytosol] + maltotriose [cytosol] + hydrogenphosphate [cytosol] | several | 3.6.3 | BINDI_RS06880 and BINDI_RS05870 and unknown genes | -
maltose transport via ABC system | ATP [cytosol] + Water [cytosol] + Maltose [extracellular space] => ADP [cytosol] + proton [cytosol] + Maltose [cytosol] + hydrogenphosphate [cytosol] | several | 3.6.3.19 | BINDI_RS06880 or ((BINDI_RS01665 or BINDI_RS05275 or BINDI_RS04215 or BINDI_RS00230) and (BINDI_RS00225 or BINDI_RS00545 or BINDI_RS05280 or BINDI_RS01670 or BINDI_RS04220 or BINDI_RS00575) and (BINDI_RS00570 or BINDI_RS00535)) or (BINDI_RS05870 and unknown genes | -
mannotriose transport via ABC transporter | ATP [cytosol] + Water [cytosol] + mannotriose (beta-1,4) [extracellular space] => ADP [cytosol] + proton [cytosol] + mannotriose (beta-1,4) [cytosol] + hydrogenphosphate [cytosol] | several | - | - | -
melibiose transport via ABC system (import) | ATP [cytosol] + Water [cytosol] + Melibiose [extracellular space] => ADP [cytosol] + proton [cytosol] + Melibiose [cytosol] + hydrogenphosphate [cytosol] | several | - | - | -
L-methionyl-L-alanine transport via ABC system | ATP [cytosol] + Water [cytosol] + L-methionyl-L-alanine [extracellular space] => ADP [cytosol] + proton [cytosol] + L-methionyl-L-alanine [cytosol] + hydrogenphosphate [cytosol] | several | - | BINDI_RS04945 or (BINDI_RS02405 or BINDI_RS05125) | -
D-methionine transport via ABC system | ATP [cytosol] + Water [cytosol] + D-Methionine [extracellular space] => ADP [cytosol] + proton [cytosol] + D-Methionine [cytosol] + hydrogenphosphate [cytosol] | several | - | unknown gene and (BINDI_RS04800 or BINDI_RS04795) and BINDI_RS04805 | -
L-methionine S-oxide transport via ABC system | ATP [cytosol] + Water [cytosol] + L-Methionine Sulfoxide [extracellular space] => ADP [cytosol] + proton [cytosol] + L-Methionine Sulfoxide [cytosol] + hydrogenphosphate [cytosol] | several | - | BINDI_RS04805 and (BINDI_RS04795 or BINDI_RS04800) and unknown gene | -
L-methionine R-oxide transport via ABC system | ATP [cytosol] + Water [cytosol] + L-methionine-R-sulfoxide [extracellular space] => ADP [cytosol] + proton [cytosol] + L-methionine-R-sulfoxide [cytosol] + hydrogenphosphate [cytosol] | several | - | unknown gene and (BINDI_RS04800 or BINDI_RS04795) and BINDI_RS04805 | -
L-methionine transport via ABC system | ATP [cytosol] + Water [cytosol] + L-methionine [extracellular space] => ADP [cytosol] + proton [cytosol] + L-methionine [cytosol] + hydrogenphosphate [cytosol] | several | - | unknown gene and (BINDI_RS04800 or BINDI_RS04795) and BINDI_RS04805 | -
Menaquinone secretion (menaquinone 7) | Menaquinone 7 [extracellular space] => Menaquinone 7 [cytosol] | several | - | - | -
manganese transport in via proton symport | proton [extracellular space] + Mn2+ [extracellular space] => proton [cytosol] + Mn2+ [cytosol] | several | - | BINDI_RS00895 | -
Nicotinic acid transport by proton symport reversible | proton [cytosol] + Nicotinate [cytosol] <=> proton [extracellular space] + Nicotinate [extracellular space] | several | - | - | -
Sodium Proton Antiporter (H:Na Is 1:1) | proton [extracellular space] + Sodium [cytosol] <=> proton [cytosol] + Sodium [extracellular space] | several | - | BINDI_RS00840 or BINDI_RS00435 or (BINDI_RS00435 and unknown gene) | -
Transport of Ammonium ion | Ammonium [extracellular space] <=> Ammonium [cytosol] | several | 3.2.1.18 | - | -
nitrite transport in via proton symport, reversible | proton [extracellular space] + Nitrite [extracellular space] <=> proton [cytosol] + Nitrite [cytosol] | several | - | BINDI_RS00110 | -
O2 transport in via diffusion | O2 [extracellular space] => O2 [cytosol] | several | - | - | -
Octadecanoate transport via proton symport | proton [extracellular space] + octadecanoate (n-C18:0) [extracellular space] => proton [cytosol] + octadecanoate (n-C18:0) [cytosol] | several | - | - | -
Lead (Pb+2) ABC transporter | ATP [cytosol] + Water [cytosol] + Lead [cytosol] => ADP [cytosol] + proton [cytosol] + Lead [extracellular space] + hydrogenphosphate [cytosol] | several | - | BINDI_RS00370 or BINDI_RS06340 or BINDI_RS00400 | -
L-phenylalanine reversible transport via proton symport | proton [extracellular space] + L-phenylalanine [extracellular space] <=> proton [cytosol] + L-phenylalanine [cytosol] | several | - | BINDI_RS06820 and unknown gene | -
phosphate transport via ABC system | ATP [cytosol] + Water [cytosol] + hydrogenphosphate [extracellular space] => ADP [cytosol] + proton [cytosol] + 2 hydrogenphosphate [cytosol] | several | 3.6.3.27 | BINDI_RS01420 and BINDI_RS01430 and BINDI_RS01425 and BINDI_RS01435 | -
Pantothenate transport via ECF transporter | ATP [cytosol] + Water [cytosol] + (R)-Pantothenate [extracellular space] => ADP [cytosol] + proton [cytosol] + hydrogenphosphate [cytosol] + (R)-Pantothenate [cytosol] | several | - | - | -
Transport of Proline via Pat4 | L-proline [extracellular space] <=> L-proline [cytosol] | several | - | BINDI_RS06765 | -
L proline transport in via proton symport | proton [extracellular space] + L-proline [extracellular space] => proton [cytosol] + L-proline [cytosol] | several | - | BINDI_RS06765 | -
putrescine transport in via proton symport | proton [extracellular space] + Putrescine [extracellular space] => proton [cytosol] + Putrescine [cytosol] | several | - | - | -
riboflavin transport in via proton symport reversible | proton [extracellular space] + Riboflavin [extracellular space] <=> proton [cytosol] + Riboflavin [cytosol] | several | - | BINDI_RS04425 | -
L-serine reversible transport via proton symport | proton [extracellular space] + L-serine [extracellular space] <=> proton [cytosol] + L-serine [cytosol] | several | - | - | -
Siroheme transport via ABC system | ATP [cytosol] + Water [cytosol] + Siroheme [extracellular space] => ADP [cytosol] + proton [cytosol] + hydrogenphosphate [cytosol] + Siroheme [cytosol] | several | - | - | -
sulfate transport in via proton symport | proton [extracellular space] + sulfate [extracellular space] <=> proton [cytosol] + sulfate [cytosol] | several | - | - | -
spermidine transport via ABC system | ATP [cytosol] + Water [cytosol] + Spermidine [extracellular space] => ADP [cytosol] + proton [cytosol] + hydrogenphosphate [cytosol] + Spermidine [cytosol] | several | 3.6.3.31 | - | -
stachyose transport via ABC system (import) | ATP [cytosol] + Water [cytosol] + Stachyose [extracellular space] => ADP [cytosol] + proton [cytosol] + hydrogenphosphate [cytosol] + Stachyose [cytosol] | several | - | - | -
succinate transport via proton symport | proton [extracellular space] + Succinate [extracellular space] <=> proton [cytosol] + Succinate [cytosol] | several | - | - | -
sucrose transport in via proton symport | proton [extracellular space] + Sucrose [extracellular space] => proton [cytosol] + Sucrose [cytosol] | several | - | - | -
thiamine transport via ABC system | ATP [cytosol] + Water [cytosol] + Thiamin [extracellular space] => ADP [cytosol] + proton [cytosol] + hydrogenphosphate [cytosol] + Thiamin [cytosol] | several | - | BINDI_RS04330 and unknown genes | -
Thiamine Transport in via Proton Antiport | proton [cytosol] + Thiamin [extracellular space] <=> proton [extracellular space] + Thiamin [cytosol] | several | - | BINDI_RS04155 | -
L-tryptophan reversible transport via proton symport | proton [extracellular space] + L-tryptophan [extracellular space] <=> proton [cytosol] + L-tryptophan [cytosol] | several | - | BINDI_RS06820 | -
L-tyrosine reversible transport via proton symport | proton [extracellular space] + L-tyrosine [extracellular space] <=> proton [cytosol] + L-tyrosine [cytosol] | several | - | BINDI_RS06820 | -
uracil transport in via proton symport | proton [extracellular space] + uracil [extracellular space] => proton [cytosol] + uracil [cytosol] | several | - | BINDI_RS04155 | -
xanthine transport in via proton symport | proton [extracellular space] + Xanthine [extracellular space] <=> proton [cytosol] + Xanthine [cytosol] | several | - | BINDI_RS03730 | -
Major Facilitator (Mfs) Tcdb:2.A.18.6.3 | L-glutamate [extracellular space] + Sodium [extracellular space] => L-glutamate [cytosol] + Sodium [cytosol] | several | - | BINDI_RS00380 | -
Major Facilitator(MFS) TCDB:2.A.1.14.6 | Chloride [extracellular space] <=> Chloride [cytosol] | several | - | BINDI_RS00335 | -
Copper transport via ABC system | ATP [cytosol] + Cu2+ [extracellular space] + Water [cytosol] => ADP [cytosol] + Cu2+ [cytosol] + proton [cytosol] + hydrogenphosphate [cytosol] | several | 3.6.3.4 | BINDI_RS00400 or BINDI_RS00370 or BINDI_RS06340 | -
Copper export via ATPase | ATP [cytosol] + Cu2+ [cytosol] + Water [cytosol] => ADP [cytosol] + Cu2+ [extracellular space] + proton [cytosol] + hydrogenphosphate [cytosol] | several | 3.6.3, 3.6.3.4 | BINDI_RS06340 or BINDI_RS00370 or BINDI_RS00400 | -
magnesium transport via ABC system | ATP [cytosol] + Water [cytosol] + magnesium [extracellular space] => ADP [cytosol] + proton [cytosol] + magnesium [cytosol] + hydrogenphosphate [cytosol] | several | 3.6.3.2 | - | -
magnesium transport in/out via permease (no H+) | magnesium [cytosol] <=> magnesium [extracellular space] | several | - | BINDI_RS02860 | -